Phytohormone action > ethylene > perception and signal transduction > EIN2-stabilizing factor (MHZ3)
Dioscorea dumetorum, MapMan bin assignment (PLAZA 5.0)

Identifier: 11.5.2.7
Parent bin: Phytohormone action > ethylene > perception and signal transduction

Genes assigned to this bin (1):
- DDU681G0030
